Organism: Desulfurobacterium thermolithotrophum DSM 11699. Proteins placed by automatic annotation (unreviewed entries).

Sub-pathway: (R)-pantoate from 3-methyl-2-oxobutanoate
Step 1 of 2: 3-methyl-2-oxobutanoate hydroxymethyltransferase (EC 2.1.2.11). Genes: panB (Dester_0331, F0S244)
  (6R)-5,10-methylene-5,6,7,8-tetrahydrofolate + 3-methyl-2-oxobutanoate + H2O = 2-dehydropantoate + (6S)-5,6,7,8-tetrahydrofolate [RHEA:11824]
Step 2 of 2: 2-dehydropantoate 2-reductase (EC 1.1.1.169). Genes: Dester_0793 (F0S3L2)
  (R)-pantoate + NADP(+) = 2-dehydropantoate + NADPH + H(+) [RHEA:16233]

Sub-pathway: beta-alanine from L-aspartate
Step 1 of 1: aspartate 1-decarboxylase (EC 4.1.1.11). Genes: panD (Dester_1204, F0S0N7)
  L-aspartate + H(+) = beta-alanine + CO2 [RHEA:19497]

Sub-pathway: (R)-pantothenate from (R)-pantoate and beta-alanine
Step 1 of 1: pantoate--beta-alanine ligase (AMP-forming) (EC 6.3.2.1). Genes: panC (Dester_1271, F0S128)
  (R)-pantoate + beta-alanine + ATP = (R)-pantothenate + AMP + diphosphate + H(+) [RHEA:10912]

Pathway: (R)-pantothenate biosynthesis (cofactor biosynthesis) in Desulfurobacterium thermolithotrophum DSM 11699.
